LPS lipid A biosynthesis in Candidatus Accumulibacter adjunctus

Class: Bacterial outer membrane biogenesis. Proteins placed by automatic annotation (unreviewed entries).

Member: glucosamine-1-phosphate N-acetyltransferase (EC 2.3.1.157); UDP-N-acetylglucosamine diphosphorylase (EC 2.7.7.23). Genes: glmU (AW08_00201, A0A011MIE5)
  alpha-D-glucosamine 1-phosphate + acetyl-CoA = N-acetyl-alpha-D-glucosamine 1-phosphate + CoA + H(+) [RHEA:13725]
  N-acetyl-alpha-D-glucosamine 1-phosphate + UTP + H(+) = UDP-N-acetyl-alpha-D-glucosamine + diphosphate [RHEA:13509]
Member: UDP-3-O-(3-hydroxymyristoyl)glucosamine N-acyltransferase (EC 2.3.1.191). Genes: lpxD (AW08_02846, A0A011MTB4)
  a UDP-3-O-[(3R)-3-hydroxyacyl]-alpha-D-glucosamine + a (3R)-hydroxyacyl-[ACP] = a UDP-2-N,3-O-bis[(3R)-3-hydroxyacyl]-alpha-D-glucosamine + holo-[ACP] + H(+) [RHEA:53836]
Member: lipid-A-disaccharide synthase (EC 2.4.1.182). Genes: lpxB (AW08_02849, A0A011PHT3)
  a lipid X + a UDP-2-N,3-O-bis[(3R)-3-hydroxyacyl]-alpha-D-glucosamine = a lipid A disaccharide + UDP + H(+) [RHEA:67828]
